Organism: Aspergillus luchuensis. Proteins placed by automatic annotation (unreviewed entries).

Sub-pathway: D-ribose 5-phosphate from D-ribulose 5-phosphate (non-oxidative stage)
Step 1 of 1: ribose-5-phosphate isomerase (EC 5.3.1.6). Genes: RKI1 (AKAW2_80050S, A0A7R7WJT1)
  aldehydo-D-ribose 5-phosphate = D-ribulose 5-phosphate [RHEA:14657]

Sub-pathway: D-glyceraldehyde 3-phosphate and beta-D-fructose 6-phosphate from D-ribose 5-phosphate and D-xylulose 5-phosphate (non-oxidative stage)
Step 2 of 3: transaldolase (EC 2.2.1.2). Genes: TAL1 (AKAW2_11805S, A0A146F1W8), AKAW2_11855S (A0A7R7W2H4)
  D-sedoheptulose 7-phosphate + D-glyceraldehyde 3-phosphate = D-erythrose 4-phosphate + beta-D-fructose 6-phosphate [RHEA:17053]

Sub-pathway: D-ribulose 5-phosphate from D-glucose 6-phosphate (oxidative stage)
Step 1 of 3: glucose-6-phosphate dehydrogenase (NADP(+)) (EC 1.1.1.49); glucose-6-phosphate dehydrogenase [NAD(P)(+)] (EC 1.1.1.363). Genes: ZWF1 (AKAW2_11016S, A0A7R7W0A6)
  D-glucose 6-phosphate + NADP(+) = 6-phospho-D-glucono-1,5-lactone + NADPH + H(+) [RHEA:15841]
Step 2 of 3: 6-phosphogluconolactonase (EC 3.1.1.31). Genes: SOL1 (AKAW2_20629S, A0A146FNB7)
  6-phospho-D-glucono-1,5-lactone + H2O = 6-phospho-D-gluconate + H(+) [RHEA:12556]
Step 3 of 3: phosphogluconate dehydrogenase (NADP(+)-dependent, decarboxylating) (EC 1.1.1.44). Genes: AKAW2_80548A (A0A146F9C9), GND1 (AKAW2_80173A, A0A7R7WJV9)
  6-phospho-D-gluconate + NADP(+) = D-ribulose 5-phosphate + CO2 + NADPH [RHEA:10116]

Sub-pathway: D-xylulose 5-phosphate from D-ribulose 5-phosphate (non-oxidative stage)
Step 1 of 1: ribulose-phosphate 3-epimerase (EC 5.1.3.1). Genes: RPE1 (AKAW2_40392A, A0A146F4C0)
  D-ribulose 5-phosphate = D-xylulose 5-phosphate [RHEA:13677]

Pathway: pentose phosphate pathway (carbohydrate degradation) in Aspergillus luchuensis.
